# Latilactobacillus sakei ye2

Carbohydrate-active enzymes of this genome, by CAZy family (locus or protein name [GenBank protein]).
Taxonomy ID: 1599
Lineage: cellular organisms; Bacteria; Bacillati; Bacillota; Bacilli; Lactobacillales; Lactobacillaceae; Latilactobacillus
Glycoside Hydrolases (GH) in 18 proteins; GlycosylTransferases (GT) in 22 proteins; Carbohydrate Esterases (CE) in 1 proteins; Auxiliary Activitys (AA) in 1 proteins; Carbohydrate-Binding Modules (CBM) in 4 proteins

GH1 (6): INH01_01365 [QPG03516.1]; INH01_09590 [QPG03196.1]; INH01_04090 [QPG04012.1]; INH01_02365 [QPG03692.1]; INH01_09260 (AscB) [QPG03137.1]; INH01_09265 [QPG03138.1]
GH2 (1): INH01_01435 [QPG03529.1]
GH4 (1): INH01_01360 [QPG03515.1]
GH13 (2): INH01_01290 [QPG03501.1]; INH01_03970 [QPG03990.1]
GH25 (1): INH01_02330 [QPG03685.1]
GH32 (1): INH01_01300 [QPG03503.1]
GH36 (1): INH01_01310 [QPG03505.1]
GH42 (1): INH01_09655 [QPG03206.1]
GH73 (2): INH01_02235 [QPG03667.1]; INH01_07585 [QPG02867.1]
GH73+CBM50+CBM50+CBM50+CBM50+CBM50 (1): INH01_02865 [QPG04206.1]
GH170 (1): INH01_04720 [QPG04130.1]
GT1 (2): INH01_02485 (fragment) [QPG03713.1]; INH01_02480 (fragment) [QPG03712.1]
GT2 (4): INH01_02160 [QPG03655.1]; INH01_02425 [QPG03702.1]; INH01_03830 [QPG03964.1]; INH01_02495 [QPG03715.1]
GT4 (4): INH01_02500 [QPG03716.1]; INH01_02155 [QPG03654.1]; INH01_03935 [QPG03983.1]; INH01_07960 [QPG02928.1]
GT8+GT8 (2): INH01_02680 [QPG03751.1]; INH01_00800 [QPG03420.1]
GT26 (1): INH01_02150 [QPG04197.1]
GT28 (1): INH01_06465 (MurG) [QPG02661.1]
GT32 (1): INH01_02165 [QPG03656.1]
GT51 (3): INH01_07145 [QPG02785.1]; INH01_05370 [QPG02453.1]; INH01_08330 [QPG02970.1]
GT113 (1): INH01_02505 [QPG03717.1]
GT119 (2): INH01_04565 [QPG04100.1]; INH01_04355 [QPG04060.1]
GT125 (1): INH01_02510 [QPG03718.1]
CE9 (1): INH01_02085 (NagA) [QPG03642.1]
AA10 (1): INH01_04905 [QPG04227.1]
CBM50 (3): INH01_04110 [QPG04016.1]; INH01_04150 [QPG04022.1]; INH01_04855 [QPG04157.1]